Alanine, aspartate and glutamate metabolism - Brevibacillus laterosporus
KEGG pathway blr00250
Organism: Brevibacillus laterosporus (Prokaryotes > Bacteria > Bacilli > Brevibacillus)
Projected from a reference pathway through KEGG orthologs, so not all of it need apply to this organism.
Class: Metabolism > Amino acid metabolism

[Reactions]
4-Aminobutanoate <=> Succinate semialdehyde. 4-Aminobutanoate + 2-Oxoglutarate <=> Succinate semialdehyde + L-Glutamate (R01648, EC 2.6.1.19). Catalysed by 4-aminobutyrate aminotransferase / (S)-3-amino-2-methylpropionate transaminase / 5-aminovalerate transaminase: BRLA_c010450.
L-Glutamate <=> Ammonia + 2-Oxoglutarate. L-Glutamate + NAD+ + H2O <=> 2-Oxoglutarate + Ammonia + NADH + H+ (R00243, EC 1.4.1.2). Catalysed by glutamate dehydrogenase: rocG_1 (BRLA_c018650), rocG_2 (BRLA_c026000).
L-Glutamate <=> Ammonia + 2-Oxoglutarate. L-Glutamate + NADP+ + H2O <=> 2-Oxoglutarate + Ammonia + NADPH + H+ (R00248, EC 1.4.1.13). Catalysed by glutamate synthase (NADPH) large chain: BRLA_c007370.
L-Glutamine + 2-Oxoglutarate => L-Glutamate. 2 L-Glutamate + NADP+ <=> L-Glutamine + 2-Oxoglutarate + NADPH + H+ (R00114, EC 1.4.1.13). Catalysed by glutamate synthase (NADPH) large chain: BRLA_c007370.
L-Glutamate => L-Glutamine. ATP + L-Glutamate + Ammonia <=> ADP + Orthophosphate + L-Glutamine (R00253, EC 6.3.1.2). Catalysed by glutamine synthetase: BRLA_c030610.
L-Glutamine => Ammonia + L-Glutamate. L-Glutamine + H2O <=> L-Glutamate + Ammonia (R00256, EC 3.5.1.2, 6.3.5.5). Catalysed by glutaminase: BRLA_c006130; carbamoyl-phosphate synthase large subunit: BRLA_c034430, BRLA_c043490; carbamoyl-phosphate synthase small subunit: BRLA_c034440, BRLA_c043500; phosphoribosylformylglycinamidine synthase subunit PurQ / glutaminase: BRLA_c004840.
L-Glutamine => Carbamoyl phosphate. 2 ATP + L-Glutamine + HCO3- + H2O <=> 2 ADP + Orthophosphate + L-Glutamate + Carbamoyl phosphate (R00575, EC 6.3.5.5). Catalysed by carbamoyl-phosphate synthase large subunit: BRLA_c034430, BRLA_c043490; carbamoyl-phosphate synthase small subunit: BRLA_c034440, BRLA_c043500.
2-Oxoglutaramate => 2-Oxoglutarate. 2-Oxoglutaramate + H2O <=> 2-Oxoglutarate + Ammonia (R00269, EC 3.5.1.3). Catalysed by omega-amidase: BRLA_c014900.
L-Glutamine => D-Glucosamine 6-phosphate. L-Glutamine + D-Fructose 6-phosphate <=> L-Glutamate + D-Glucosamine 6-phosphate (R00768, EC 2.6.1.16). Catalysed by glutamine---fructose-6-phosphate transaminase (isomerizing): BRLA_c002430.
L-Glutamine => 5-Phosphoribosylamine. 5-Phosphoribosylamine + Diphosphate + L-Glutamate <=> L-Glutamine + 5-Phospho-alpha-D-ribose 1-diphosphate + H2O (R01072, EC 2.4.2.14). Catalysed by amidophosphoribosyltransferase: BRLA_c004860.
(S)-1-Pyrroline-5-carboxylate <=> L-Glutamate. (S)-1-Pyrroline-5-carboxylate + NAD+ + 2 H2O <=> L-Glutamate + NADH + H+ (R00707, EC 1.2.1.88). Catalysed by 1-pyrroline-5-carboxylate dehydrogenase: BRLA_c005130.
(S)-1-Pyrroline-5-carboxylate <=> L-Glutamate. (S)-1-Pyrroline-5-carboxylate + NADP+ + 2 H2O <=> L-Glutamate + NADPH + H+ (R00708, EC 1.2.1.88). Catalysed by 1-pyrroline-5-carboxylate dehydrogenase: BRLA_c005130.
Pyruvate => L-Alanine. L-Alanine + NAD+ + H2O <=> Pyruvate + Ammonia + NADH + H+ (R00396, EC 1.4.1.1). Catalysed by alanine dehydrogenase: BRLA_c010590, BRLA_c042190.
L-Alanine => Pyruvate. L-Alanine + Glyoxylate <=> Pyruvate + Glycine (R00369, EC 2.6.1.44). Catalysed by alanine-glyoxylate transaminase / (R)-3-amino-2-methylpropionate-pyruvate transaminase: BRLA_c010740.
2-Oxosuccinamate => Oxaloacetate. 2-Oxosuccinamate + H2O <=> Oxaloacetate + Ammonia (R00348, EC 3.5.1.3). Catalysed by omega-amidase: BRLA_c014900.
L-Aspartate <=> Oxaloacetate. L-Aspartate + 2-Oxoglutarate <=> Oxaloacetate + L-Glutamate (R00355, EC 2.6.1.1). Catalysed by aspartate aminotransferase: BRLA_c019660.
L-Aspartate => Oxaloacetate. L-Aspartate + H2O + Oxygen <=> Oxaloacetate + Ammonia + Hydrogen peroxide (R00357, EC 1.4.3.16). Catalysed by L-aspartate oxidase: BRLA_c001040.
L-Asparagine => L-Aspartate. L-Asparagine + H2O <=> L-Aspartate + Ammonia (R00485, EC 3.5.1.1). Catalysed by L-asparaginase: BRLA_c018660.
L-Aspartate => Fumarate. L-Aspartate <=> Fumarate + Ammonia (R00490, EC 4.3.1.1). Catalysed by aspartate ammonia-lyase: BRLA_c040450.
L-Aspartate <=> L-Asparagine. ATP + L-Aspartate + L-Glutamine + H2O <=> AMP + Diphosphate + L-Asparagine + L-Glutamate (R00578, EC 6.3.5.4). Catalysed by asparagine synthase (glutamine-hydrolysing): BRLA_c013620, BRLA_c014970, BRLA_c020370.
L-Aspartate => N6-(1,2-Dicarboxyethyl)-AMP. GTP + IMP + L-Aspartate <=> GDP + Orthophosphate + N6-(1,2-Dicarboxyethyl)-AMP (R01135, EC 6.3.4.4). Catalysed by adenylosuccinate synthase: BRLA_c046370.
N6-(1,2-Dicarboxyethyl)-AMP => Fumarate. N6-(1,2-Dicarboxyethyl)-AMP <=> Fumarate + AMP (R01083, EC 4.3.2.2). Catalysed by adenylosuccinate lyase: BRLA_c004790.
L-Aspartate => N-Carbamoyl-L-aspartate. Carbamoyl phosphate + L-Aspartate <=> Orthophosphate + N-Carbamoyl-L-aspartate (R01397, EC 2.1.3.2). Catalysed by aspartate carbamoyltransferase catalytic subunit: BRLA_c034460.
L-Aspartate => N-(L-Arginino)succinate. ATP + L-Citrulline + L-Aspartate <=> AMP + Diphosphate + N-(L-Arginino)succinate (R01954, EC 6.3.4.5). Catalysed by argininosuccinate synthase: BRLA_c043470.
N-(L-Arginino)succinate => Fumarate. N-(L-Arginino)succinate <=> Fumarate + L-Arginine (R01086, EC 4.3.2.1). Catalysed by argininosuccinate lyase: BRLA_c036120, BRLA_c043460.
